TFF3
Organism: Equus caballus

Receptors in cell-cell communication lists:
ACKR3: listed by ConnectomeDB2025; inferred from the human pair; PMID 26780310
CXCR4: listed by ConnectomeDB2025; inferred from the human pair; PMID 26780310